Lipe
Organism: Rattus norvegicus (translated from human by orthology)
Identifier: P15304
Protein name: Hormone-sensitive lipase

Regulation collected from pathway and interaction resources:
- Phosphorylation at Ser659 by Prkaca [HPRD, KEA, PhosphoSite, Reactome, SIGNOR, phosphoELM; PMID 14641008, 9417067, 11581251]; Prkx [HPRD, PhosphoSite, phosphoELM]
- Phosphorylation at Ser660 by Prkaca [HPRD, KEA, PhosphoSite, SIGNOR, phosphoELM; PMID 14641008, 9417067, 11581251]; Prkx [HPRD, PhosphoSite, phosphoELM]
- Phosphorylation at Ser863 by Prkaca [HPRD, KEA, PhosphoSite, SIGNOR, phosphoELM; PMID 9417067, 11581251]; Prkaca [PhosphoSite, SIGNOR; PMID 11581251]; Prkg1 [HPRD, PhosphoSite, phosphoELM]; Prkx [HPRD, PhosphoSite, phosphoELM]
- Phosphorylation at Ser865 by Prkaca [HPRD, KEA, PhosphoSite, SIGNOR, phosphoELM; PMID 9417067, 9636039]; Camk2a [SIGNOR; PMID 9636039]; Prkaca [PhosphoSite, SIGNOR; PMID 9636039]; Camk2a [SIGNOR; PMID 9636039]; Prkaa1 [HPRD, PhosphoSite, SIGNOR, phosphoELM; PMID 9636039]; Prkag2 [SIGNOR; PMID 9636039]; Prkag1 [SIGNOR; PMID 9636039]; A6JVW1 [SIGNOR; PMID 9636039]; Prkab1 [SIGNOR; PMID 9636039]; A0A0G2JVK3 [SIGNOR; PMID 9636039]; Prkaa2 [SIGNOR; PMID 9636039]; Camk1 [HPRD, PhosphoSite, phosphoELM]; Prkx [HPRD, PhosphoSite, phosphoELM]
- Phosphorylation at Ser900 by Mapk3 [PhosphoSite]
- Phosphorylation at Ser959 by Prkaca [HPRD, KEA, PhosphoSite, Reactome, SIGNOR, phosphoELM; PMID 14641008, 9417067, 11581251]; Prkaca [PhosphoSite, SIGNOR; PMID 11581251]; Prkx [HPRD, PhosphoSite, phosphoELM]
- Phosphorylation at Ser960 by Prkaca [HPRD, KEA, PhosphoSite, SIGNOR, phosphoELM; PMID 14641008, 9417067, 11581251]; Prkaca [PhosphoSite, SIGNOR; PMID 11581251]; Prkx [HPRD, PhosphoSite, phosphoELM]